A KEGG organism pathway
Organism: Pseudomonas citronellolis (Prokaryotes > Bacteria > other Gammaproteobacteria > Pseudomonas)
Genes are placed on KEGG's reference pathway by orthology. The organism may not use every step.

[Reaction sequence 1]
(1) Catechol => cis,cis-Muconate. Catechol + Oxygen <=> cis,cis-Muconate (R00817, EC 1.13.11.1). Catalysed by catechol 1,2-dioxygenase: catA_1 (PcP3B5_23430), catA_2 (PcP3B5_25280).
(2) cis,cis-Muconate <=> (S)-5-Oxo-2,5-dihydrofuran-2-acetate (R06989, EC 5.5.1.1). Catalysed by muconate cycloisomerase: catB (PcP3B5_23410).
(3) (S)-5-Oxo-2,5-dihydrofuran-2-acetate <=> 2-Oxo-2,3-dihydrofuran-5-acetate (R06990, EC 5.3.3.4). Catalysed by muconolactone D-isomerase: catC (PcP3B5_23420).
(4) 2-Oxo-2,3-dihydrofuran-5-acetate => 3-Oxoadipate. 2-Oxo-2,3-dihydrofuran-5-acetate + H2O <=> 3-Oxoadipate (R02991, EC 3.1.1.24). Catalysed by 3-oxoadipate enol-lactonase: catD_4 (PcP3B5_32720), bpoC (PcP3B5_44910).

[Reaction sequence 2]
(1) Benzene => Phenol. Benzene + Oxygen + NADH + H+ <=> Phenol + NAD+ + H2O (R10042, EC 1.14.13.244). Catalysed by phenol/toluene 2-monooxygenase (NADH) P3/A3: tmoA (PcP3B5_25330); phenol/toluene 2-monooxygenase (NADH) P1/A1: mphL (PcP3B5_25310); phenol/toluene 2-monooxygenase (NADH) P2/A2: dmpM (PcP3B5_25320); phenol/toluene 2-monooxygenase (NADH) P4/A4: PcP3B5_25340; phenol/toluene 2-monooxygenase (NADH) P5/A5: dmpP (PcP3B5_25350); phenol/toluene 2-monooxygenase (NADH) P0/A0: PcP3B5_25300.
(2) Phenol => Catechol. Phenol + Oxygen + NADH + H+ <=> Catechol + NAD+ + H2O (R10043, EC 1.14.13.244). Catalysed by phenol/toluene 2-monooxygenase (NADH) P3/A3: tmoA; phenol/toluene 2-monooxygenase (NADH) P1/A1: mphL; phenol/toluene 2-monooxygenase (NADH) P2/A2: dmpM; phenol/toluene 2-monooxygenase (NADH) P4/A4: PcP3B5_25340; phenol/toluene 2-monooxygenase (NADH) P5/A5: dmpP; phenol/toluene 2-monooxygenase (NADH) P0/A0: PcP3B5_25300.

[Further reactions]
* Cyclohexane-1-carboxylate => trans-4-Hydroxycyclohexanecarboxylate. Cyclohexane-1-carboxylate + 2 Reduced ferredoxin + Oxygen + 2 H+ <=> trans-4-Hydroxycyclohexanecarboxylate + 2 Oxidized ferredoxin + H2O (R13327, EC 1.14.15.40). Catalysed by 3-phenylpropionate/trans-cinnamate dioxygenase ferredoxin reductase component: thcD_2 (PcP3B5_42510); ferredoxin, 2Fe-2S: PcP3B5_42500, fdx_2 (PcP3B5_49890).
* 2-Hydroxy-2,4-pentadienoate => 4-Hydroxy-2-oxopentanoate. 2-Hydroxy-2,4-pentadienoate + H2O <=> 4-Hydroxy-2-oxopentanoate (R02601, EC 4.2.1.80). Catalysed by 2-keto-4-pentenoate hydratase: amnF (PcP3B5_23480); 2-oxopent-4-enoate/cis-2-oxohex-4-enoate hydratase: tesE_1 (PcP3B5_25700).
* 4-Hydroxy-2-oxopentanoate => Acetaldehyde + Pyruvate. Acetaldehyde + Pyruvate <=> 4-Hydroxy-2-oxopentanoate (R00750, EC 4.1.3.39). Catalysed by 4-hydroxy 2-oxovalerate aldolase: mhpE (PcP3B5_23500), dmpG (PcP3B5_25720).
* Acetaldehyde <=> Acetyl-CoA. Acetaldehyde + CoA + NAD+ <=> Acetyl-CoA + NADH + H+ (R00228, EC 1.2.1.10). Catalysed by acetaldehyde dehydrogenase: dmpF_1 (PcP3B5_23490), dmpF_2 (PcP3B5_25710).
* 2-Hydroxymuconate semialdehyde => 2-Hydroxymuconate. 2-Hydroxymuconate semialdehyde + NAD+ + H2O <=> 2-Hydroxymuconate + NADH + H+ (R02762, EC 1.2.1.85). Catalysed by aminomuconate-semialdehyde/2-hydroxymuconate-6-semialdehyde dehydrogenase: amnC (PcP3B5_23470).
* 2-Hydroxymuconate <=> gamma-Oxalocrotonate (R03966, EC 5.3.2.6). Catalysed by 4-oxalocrotonate tautomerase: PcP3B5_26820, xylH (PcP3B5_37700).
* gamma-Oxalocrotonate => 2-Hydroxy-2,4-pentadienoate. gamma-Oxalocrotonate <=> 2-Hydroxy-2,4-pentadienoate + CO2 (R02602, EC 4.1.1.77). Catalysed by 2-oxo-3-hexenedioate decarboxylase: amnE (PcP3B5_23510).
* Benzene-1,2,4-triol => 3-Hydroxy-cis,cis-muconate. Benzene-1,2,4-triol + Oxygen <=> 3-Hydroxy-cis,cis-muconate (R04061, EC 1.13.11.37). Catalysed by hydroxyquinol 1,2-dioxygenase: npcC (PcP3B5_37680).
* 2-Maleylacetate => 3-Oxoadipate. 3-Oxoadipate + NAD+ <=> 2-Maleylacetate + NADH + H+ (R02988, EC 1.3.1.32). Catalysed by maleylacetate reductase: tfdF_1 (PcP3B5_26700), tfdF_2 (PcP3B5_37670).
* 3-Oxoadipyl-CoA => Succinyl-CoA + Acetyl-CoA. Succinyl-CoA + Acetyl-CoA <=> CoA + 3-Oxoadipyl-CoA (R00829, EC 2.3.1.16, 2.3.1.174). Catalysed by acetyl-CoA acyltransferase: fadA_1 (PcP3B5_19140), fadA_3 (PcP3B5_38640), fadA_4 (PcP3B5_42290); 3-oxoadipyl-CoA thiolase: pcaF (PcP3B5_32730), paaJ (PcP3B5_34040).
* 2-Maleylacetate => 3-Oxoadipate. 3-Oxoadipate + NADP+ <=> 2-Maleylacetate + NADPH + H+ (R02989, EC 1.3.1.32). Catalysed by maleylacetate reductase: tfdF_1, tfdF_2.
* 3,4-Dihydroxybenzoate => 3-Carboxy-cis,cis-muconate. 3,4-Dihydroxybenzoate + Oxygen <=> 3-Carboxy-cis,cis-muconate (R01631, EC 1.13.11.3). Catalysed by protocatechuate 3,4-dioxygenase, alpha subunit: pcaG (PcP3B5_13030); protocatechuate 3,4-dioxygenase, beta subunit: pcaH (PcP3B5_13020).
* 3-Carboxy-cis,cis-muconate => 2-Carboxy-2,5-dihydro-5-oxofuran-2-acetate. 2-Carboxy-2,5-dihydro-5-oxofuran-2-acetate <=> 3-Carboxy-cis,cis-muconate (R03307, EC 5.5.1.2). Catalysed by 3-carboxy-cis,cis-muconate cycloisomerase: pcaB (PcP3B5_13040).
* 2-Carboxy-2,5-dihydro-5-oxofuran-2-acetate <=> 2-Oxo-2,3-dihydrofuran-5-acetate. 2-Carboxy-2,5-dihydro-5-oxofuran-2-acetate <=> 2-Oxo-2,3-dihydrofuran-5-acetate + CO2 (R03470, EC 4.1.1.44). Catalysed by 4-carboxymuconolactone decarboxylase: PcP3B5_03910, PcP3B5_11430, PcP3B5_13050, PcP3B5_26640.
* Parapyruvate => Pyruvate. Parapyruvate <=> 2 Pyruvate (R00008, EC 4.1.3.17). Catalysed by 4-hydroxy-4-methyl-2-oxoglutarate aldolase: galC (PcP3B5_13890).
* 4-Hydroxybenzoate <=> 3,4-Dihydroxybenzoate. 4-Hydroxybenzoate + Oxygen + NADPH + H+ <=> 3,4-Dihydroxybenzoate + NADP+ + H2O (R01298, EC 1.14.13.2). Catalysed by p-hydroxybenzoate 3-monooxygenase: pobA (PcP3B5_12990).
* 4-Hydroxybenzoyl-CoA => 4-Hydroxybenzoate. 4-Hydroxybenzoyl-CoA + H2O <=> 4-Hydroxybenzoate + CoA (R01301, EC 3.1.2.23). Catalysed by 4-hydroxybenzoyl-CoA thioesterase: ybgC_1 (PcP3B5_17220).
* Pimeloyl-CoA => 6-Carboxyhex-2-enoyl-CoA. Pimeloyl-CoA + NAD+ <=> 6-Carboxyhex-2-enoyl-CoA + NADH + H+ (R05311, EC 1.3.1.62). Catalysed by pimeloyl-CoA dehydrogenase large subunit: mmgC_1 (PcP3B5_00650); pimeloyl-CoA dehydrogenase small subunit: PcP3B5_00640.
* 3-Hydroxypimeloyl-CoA => 3-Oxopimeloyl-CoA. 3-Hydroxypimeloyl-CoA + NAD+ <=> 3-Oxopimeloyl-CoA + NADH + H+ (R05305, EC 1.1.1.35). Catalysed by 3-hydroxyacyl-CoA dehydrogenase / enoyl-CoA hydratase / 3-hydroxybutyryl-CoA epimerase: fadJ_2 (PcP3B5_38490); 3-hydroxyacyl-CoA dehydrogenase / enoyl-CoA hydratase / 3-hydroxybutyryl-CoA epimerase / enoyl-CoA isomerase: fadB_2 (PcP3B5_19130); 3-hydroxyacyl-CoA dehydrogenase: fadJ_1 (PcP3B5_00660).
* 3-Oxopimeloyl-CoA => Glutaryl-CoA. 3-Oxopimeloyl-CoA + CoA <=> Glutaryl-CoA + Acetyl-CoA (R05586, EC 2.3.1.16). Catalysed by acetyl-CoA acyltransferase: fadA_1, fadA_3, fadA_4.
* Glutaryl-CoA => Crotonoyl-CoA. Glutaryl-CoA + Electron-transferring flavoprotein <=> Crotonoyl-CoA + Reduced electron-transferring flavoprotein + CO2 (R02488, EC 1.3.8.6). Catalysed by glutaryl-CoA dehydrogenase: mmgC_13 (PcP3B5_58220).
* Crotonoyl-CoA => (S)-3-Hydroxybutanoyl-CoA. (S)-3-Hydroxybutanoyl-CoA <=> Crotonoyl-CoA + H2O (R03026, EC 4.2.1.17). Catalysed by enoyl-CoA hydratase: paaF_4 (PcP3B5_34000); 3-hydroxyacyl-CoA dehydrogenase / enoyl-CoA hydratase / 3-hydroxybutyryl-CoA epimerase: fadJ_2; 3-hydroxyacyl-CoA dehydrogenase / enoyl-CoA hydratase / 3-hydroxybutyryl-CoA epimerase / enoyl-CoA isomerase: fadB_2.
* (S)-3-Hydroxybutanoyl-CoA => Acetoacetyl-CoA. (S)-3-Hydroxybutanoyl-CoA + NADP+ <=> Acetoacetyl-CoA + NADPH + H+ (R01976, EC 1.1.1.157). Catalysed by 3-hydroxybutyryl-CoA dehydrogenase: paaH_1 (PcP3B5_00610), mmgB_1 (PcP3B5_32190), paaH_2 (PcP3B5_34020), mmgB_2 (PcP3B5_42300).
* Acetoacetyl-CoA => Acetyl-CoA. 2 Acetyl-CoA <=> CoA + Acetoacetyl-CoA (R00238, EC 2.3.1.16, 2.3.1.9). Catalysed by acetyl-CoA C-acetyltransferase: thlA_1 (PcP3B5_09930), bktB (PcP3B5_25250), thlA_2 (PcP3B5_30320), thlA_3 (PcP3B5_30390), fadA_2 (PcP3B5_38500), phbA (PcP3B5_42830), thlA_4 (PcP3B5_54050), fadI (PcP3B5_55400); acetyl-CoA acyltransferase: fadA_1, fadA_3, fadA_4.
* (1E)-4-Oxobut-1-ene-1,2,4-tricarboxylate => 4-Carboxy-4-hydroxy-2-oxoadipate. 4-Carboxy-4-hydroxy-2-oxoadipate <=> (1E)-4-Oxobut-1-ene-1,2,4-tricarboxylate + H2O (R04478, EC 4.2.1.83). Catalysed by 4-oxalomesaconate hydratase: galB (PcP3B5_13900).
* 4-Carboxy-4-hydroxy-2-oxoadipate <=> Oxaloacetate + Pyruvate (R00350, EC 4.1.3.17). Catalysed by 4-hydroxy-4-methyl-2-oxoglutarate aldolase: galC.
* (1E)-4-Oxobut-1-ene-1,2,4-tricarboxylate <=> (1E,3E)-4-Hydroxybuta-1,3-diene-1,2,4-tricarboxylate (R07839, EC 5.3.2.8). Catalysed by 4-oxalomesaconate tautomerase: galD (PcP3B5_13880).
* Benzoate => (1R,6S)-1,6-Dihydroxycyclohexa-2,4-diene-1-carboxylate. Benzoate + NADH + H+ + Oxygen <=> (1R,6S)-1,6-Dihydroxycyclohexa-2,4-diene-1-carboxylate + NAD+ (R05621, EC 1.14.12.10). Catalysed by benzoate/toluate 1,2-dioxygenase subunit alpha: cbdA (PcP3B5_23330); benzoate/toluate 1,2-dioxygenase subunit beta: cbdB (PcP3B5_23340); benzoate/toluate 1,2-dioxygenase reductase component: benC (PcP3B5_23350).
* (1R,6S)-1,6-Dihydroxycyclohexa-2,4-diene-1-carboxylate => Catechol. (1R,6S)-1,6-Dihydroxycyclohexa-2,4-diene-1-carboxylate + NAD+ <=> Catechol + NADH + CO2 + H+ (R00813, EC 1.3.1.25). Catalysed by dihydroxycyclohexadiene carboxylate dehydrogenase: lvr (PcP3B5_23360).
* Benzoate => (1R,6S)-1,6-Dihydroxycyclohexa-2,4-diene-1-carboxylate. Benzoate + NADPH + H+ + Oxygen <=> (1R,6S)-1,6-Dihydroxycyclohexa-2,4-diene-1-carboxylate + NADP+ (R05622, EC 1.14.12.10). Catalysed by benzoate/toluate 1,2-dioxygenase subunit alpha: cbdA; benzoate/toluate 1,2-dioxygenase subunit beta: cbdB; benzoate/toluate 1,2-dioxygenase reductase component: benC.

[Compounds on the reference map, across all species]
Pyruvate; Acetyl-CoA; Oxaloacetate; Acetaldehyde; Catechol; Succinyl-CoA; Phenol; 4-Hydroxybenzoate; Benzoate; 2,3-Dihydroxybenzoate; 3,4-Dihydroxybenzoate; Acetoacetyl-CoA; Benzoyl-CoA; Glutaryl-CoA; Hydroquinone; 3-Hydroxybenzoate; 2-Hydroxy-2,4-pentadienoate; 2,5-Dihydroxybenzoate; 2-Hydroxymuconate semialdehyde; 3-Oxoadipate; Crotonoyl-CoA; Pimeloyl-CoA; (S)-3-Hydroxybutanoyl-CoA; 3-Carboxy-cis,cis-muconate; 2-Carboxy-2,5-dihydro-5-oxofuran-2-acetate; Benzene; Resorcinol; 2-Maleylacetate; 3-Oxoadipyl-CoA; Glutaconyl-1-CoA; cis,cis-Muconate; 2-Hydroxymuconate; 4-Methoxybenzoate; Benzene-1,2,4-triol; 4-Hydroxybenzoyl-CoA; gamma-Oxalocrotonate; 2-Oxo-2,3-dihydrofuran-5-acetate; 4-Hydroxy-2-oxopentanoate; 2-Pyrone-4,6-dicarboxylate; 3-Hydroxy-cis,cis-muconate; 4-Oxocyclohexanecarboxylate; cis-1,2-Dihydrobenzene-1,2-diol; 4-Carboxy-4-hydroxy-2-oxoadipate; (1E,3E)-4-Hydroxybuta-1,3-diene-1,2,4-tricarboxylate; trans-4-Hydroxycyclohexanecarboxylate; (1E)-4-Oxobut-1-ene-1,2,4-tricarboxylate; 3-Carboxy-2-hydroxymuconate semialdehyde; 4-Carboxy-2-hydroxymuconate semialdehyde; 3-Carboxy-2,5-dihydro-5-oxofuran-2-acetate; 2-Hydroxy-2-hydropyrone-4,6-dicarboxylate; Parapyruvate; 4-Methylene-2-oxoglutarate; (1R,6S)-1,6-Dihydroxycyclohexa-2,4-diene-1-carboxylate; Cyclohexa-1,5-diene-1-carbonyl-CoA; 2-Aminobenzenesulfonate; 3-Sulfocatechol; 3-Hydroxypimeloyl-CoA; 3-Oxopimeloyl-CoA; 6-Carboxyhex-2-enoyl-CoA; 6-Hydroxycyclohex-1-ene-1-carbonyl-CoA; Cyclohexa-2,5-diene-1-carbonyl-CoA; Cyclohexa-1,4-diene-1-carbonyl-CoA; Cyclohex-1-ene-1-carbonyl-CoA; 2-Hydroxycyclohexane-1-carbonyl-CoA; 2-Oxocyclohexane-1-carbonyl-CoA; 6-Oxocyclohex-1-ene-1-carbonyl-CoA; Cyclohexane-1-carboxylate; Cyclohexane-1-carbonyl-CoA; 5-Carboxy-2-pentenoyl-CoA; (S)-5-Oxo-2,5-dihydrofuran-2-acetate; 3,4-Didehydroadipyl-CoA; 3,4-Didehydroadipyl-CoA semialdehyde; 2,3-Epoxy-2,3-dihydrobenzoyl-CoA; 2,6-Dihydroxybenzoate; cis-4-Hydroxycyclohexane-1-carboxylate; 4-Oxocyclohex-2-ene-1-carboxylate; 4-Oxocyclohex-2,5-dienecarboxylate

This pathway is Benzoate degradation - Pseudomonas citronellolis.
KEGG pathway pcq00362
Class: Metabolism > Xenobiotics biodegradation and metabolism

[Modules complete in this genome]
* Benzene degradation, benzene => catechol (M00548)
* Benzoate degradation, benzoate => catechol / methylbenzoate => methylcatechol (M00551)
* Catechol ortho-cleavage, catechol => 3-oxoadipate (M00568)

[Related pathways]
* Glycolysis / Gluconeogenesis; Citrate cycle (TCA cycle); Tyrosine metabolism; Phenylalanine metabolism; Chlorocyclohexane and chlorobenzene degradation; Aminobenzoate degradation; Folate biosynthesis
